One subsystem of EMBL GEMs Sporosarcina psychrophila DSM 6497, a genome-scale metabolic model of Sporosarcina psychrophila DSM 6497: 101 reactions and 59 genes.
The model file names no subsystems; reactions are grouped by the subsystem or pathway that their identifiers have in BiGG, VMH, KEGG or MetaCyc, so a group may be only a fragment of its pathway.

- 2',3'-Cyclic UMP + H2O → 3'-UMP + H+ in the periplasm. 2',3'-cyclic-nucleotide phosphodiesterase (UMP) (periplasm) (EC 3.1.4.16), encoded by WP_067212195.1.
- 3'-UMP + H2O → Phosphate + Uridine in the periplasm. 3'-nucleotidase (UMP) (periplasm) (EC 3.1.3.6), encoded by WP_067212195.1.
- 2',3'-Cyclic CMP + H2O → 3'-cmp + H+ in the periplasm. 2',3'-cyclic-nucleotide phosphodiesterase (CMP) (periplasm) (EC 3.1.4.16), encoded by WP_067212195.1.
- 3'-cmp + H2O → Cytidine + Phosphate in the periplasm. 3'-nucleotidase (CMP) (periplasm) (EC 3.1.3.6), encoded by WP_067212195.1.
- 2',3'-Cyclic AMP + H2O → 3'-AMP + H+ in the periplasm. 2',3'-cyclic-nucleotide phosphodiesterase (AMP) (periplasm) (EC 3.1.4.16), encoded by WP_067212195.1.
- 3'-AMP + H2O → Adenosine + Phosphate in the periplasm. 3'-nucleotidase (AMP) (periplasm) (EC 3.1.3.6), encoded by WP_067212195.1.
- 2',3'-Cyclic GMP + H2O → 3'-GMP + H+ in the periplasm. 2',3'-cyclic-nucleotide phosphodiesterase (GMP) (periplasm) (EC 3.1.4.16), encoded by WP_067212195.1.
- 3'-GMP + H2O → Guanosine + Phosphate in the periplasm. 3'-nucleotidase (GMP) (periplasm) (EC 3.1.3.6), encoded by WP_067212195.1.
- AMP + ATP ⇌ 2 ADP in the cytosol. Adenylate kinase (EC 2.7.4.3), encoded by WP_067204801.1.
- ATP → CAMP + Diphosphate in the cytosol. Adenylate cyclase (EC 4.6.1.1), no gene assigned.
- CAMP + H2O → AMP + H+ in the cytosol. 3',5'-cyclic-nucleotide phosphodiesterase (EC 3.1.4.53), encoded by WP_067208443.1 or WP_067213351.1.
- 2 ATP + H+ → P1,P4-Bis(5'-adenosyl) tetraphosphate + Diphosphate in the cytosol. Ap4A synthetase (EC 2.7.7), encoded by WP_067205990.1.
- P1,P4-Bis(5'-adenosyl) tetraphosphate + H2O → 2 ADP + 2 H+ in the cytosol. Ap4A hydrolase (EC 3.6.1.41), encoded by WP_067205943.1 or WP_067211839.1.
- ATP + H+ + H2O → ITP + Ammonium in the cytosol. ATP amine hydrolysis (spontaneous) (EC 3.5.4.18), spontaneous (no gene).
- H2O + ITP → H+ + IDP + Phosphate in the cytosol. Nucleoside-triphosphatase (ITP) (EC 3.6.1.5), encoded by WP_067207503.1 or WP_067211340.1 or WP_082786794.1.
- H2O + ITP → H+ + IMP + Diphosphate in the cytosol. Nucleoside triphosphate pyrophosphorylase (itp) (EC 3.6.1.8), encoded by WP_067207875.1 or WP_067213730.1.
- H2O + IMP → Inosine + Phosphate in the cytosol. 5'-nucleotidase (IMP) (EC 3.1.3.5), encoded by WP_067206348.1.
- H2O + Inosine → Hypoxanthine + D-Ribose in the cytosol. Inosine hydrolase (EC 3.2.2.8), encoded by WP_067210712.1.
- H2O + Hypoxanthine + NAD+ → H+ + NADH + Xanthine in the cytosol. Hypoxanthine dehydrogenase (EC 1.17.1.4), encoded by WP_067209361.1 or WP_067209363.1.
- Phosphate + Xanthosine ⇌ Alpha-D-Ribose 1-phosphate + Xanthine in the cytosol. Purine-nucleoside phosphorylase (Xanthosine) (EC 2.4.2.1), encoded by WP_067213671.1 or WP_067213956.1.
- Adenosine + Phosphate ⇌ Adenine + Alpha-D-Ribose 1-phosphate in the cytosol. Purine-nucleoside phosphorylase (Adenosine) (EC 2.4.2.1), encoded by WP_067213671.1 or WP_067213956.1.
- Adenine + H+ + H2O → Hypoxanthine + Ammonium in the cytosol. Adenine deaminase (EC 3.5.4.2), encoded by WP_067205610.1 or WP_067211398.1.
- Hypoxanthine + 5-Phospho-alpha-D-ribose 1-diphosphate → IMP + Diphosphate in the cytosol. Hypoxanthine phosphoribosyltransferase (Hypoxanthine) (EC 2.4.2.8), encoded by WP_067213722.1.
- Inosine + Phosphate ⇌ Hypoxanthine + Alpha-D-Ribose 1-phosphate in the cytosol. Purine-nucleoside phosphorylase (Inosine) (EC 2.4.2.15), encoded by WP_067213671.1 or WP_067213956.1.
- Deoxyinosine + Phosphate ⇌ 2-Deoxy-D-ribose 1-phosphate + Hypoxanthine in the cytosol. Purine-nucleoside phosphorylase (Deoxyinosine) (EC 2.4.2.4), encoded by WP_067213671.1 or WP_067213956.1.
- Deoxyuridine + Phosphate ⇌ 2-Deoxy-D-ribose 1-phosphate + Uracil in the cytosol. Deoxyuridine phosphorylase (EC 2.4.2.4), encoded by WP_067210489.1 or WP_067213671.1.
- Deoxyadenosine + Phosphate ⇌ 2-Deoxy-D-ribose 1-phosphate + Adenine in the cytosol. Purine-nucleoside phosphorylase (Deoxyadenosine) (EC 2.4.2.1), encoded by WP_067213671.1 or WP_067213956.1.
- Deoxyguanosine + Phosphate ⇌ 2-Deoxy-D-ribose 1-phosphate + Guanine in the cytosol. Purine-nucleoside phosphorylase (Deoxyguanosine) (EC 2.4.2.4), encoded by WP_067213671.1 or WP_067213956.1.
- Phosphate + Thymidine ⇌ 2-Deoxy-D-ribose 1-phosphate + Thymine in the cytosol. Thymidine phosphorylase (EC 2.4.2.4), encoded by WP_067210489.1.
- Guanine + 5-Phospho-alpha-D-ribose 1-diphosphate → GMP + Diphosphate in the cytosol. Guanine phosphoribosyltransferase (EC 2.4.2.8), encoded by WP_067208211.1 or WP_067213722.1 or WP_067213749.1.
- ATP + GMP ⇌ ADP + GDP in the cytosol. Guanylate kinase (GMP:ATP) (EC 2.7.4.8), encoded by WP_067211363.1.
- GMP + H2O → Guanosine + Phosphate in the cytosol. 5'-nucleotidase (GMP) (EC 3.1.3.5), encoded by WP_067206348.1 or WP_067212195.1.
- Guanosine + Phosphate ⇌ Guanine + Alpha-D-Ribose 1-phosphate in the cytosol. Purine-nucleoside phosphorylase (Guanosine) (EC 2.4.2.15), encoded by WP_067213671.1 or WP_067213956.1.
- Phosphate + Uridine ⇌ Alpha-D-Ribose 1-phosphate + Uracil in the cytosol. Pyrimidine-nucleoside phosphorylase (uracil) (EC 2.4.2.3), encoded by WP_067210489.1.
- 5-Phospho-alpha-D-ribose 1-diphosphate + Uracil → Diphosphate + UMP in the cytosol. Uracil phosphoribosyltransferase (EC 2.4.2.9), encoded by WP_067211431.1 or WP_067213129.1.
- H2O + UMP → Phosphate + Uridine in the cytosol. 5'-nucleotidase (UMP) (EC 3.1.3.5), encoded by WP_067206348.1 or WP_067208628.1 or WP_067212195.1.
- ATP + Uridine → ADP + H+ + UMP in the cytosol. Uridine kinase  ATPUridine (EC 2.7.1.48), encoded by WP_067206533.1 or WP_067208274.1.
- ATP + UMP ⇌ ADP + UDP in the cytosol. UMP kinase (EC 2.7.4.4), encoded by WP_067210405.1 or WP_067211178.1.
- GTP + Uridine → GDP + H+ + UMP in the cytosol. Uridine kinase (GTP:Uridine) (EC 2.7.1.48), encoded by WP_067206533.1 or WP_067208274.1.
- Adenine + 5-Phospho-alpha-D-ribose 1-diphosphate → AMP + Diphosphate in the cytosol. Adenine phosphoribosyltransferase (EC 2.4.2.8), encoded by WP_067208211.1 or WP_067213749.1.
- H2O + NAD+ + Xanthine → H+ + NADH + Urate in the cytosol. Xanthine dehydrogenase (EC 1.17.1.4), encoded by WP_067209361.1 or WP_067209363.1.
- 5-Phospho-alpha-D-ribose 1-diphosphate + Xanthine → Diphosphate + Xanthosine 5'-phosphate in the cytosol. Xanthine phosphoribosyltransferase (EC 2.4.2.8), encoded by WP_067213979.1.
- H2O + Xanthosine 5'-phosphate → Phosphate + Xanthosine in the cytosol. 5'-nucleotidase (XMP) (EC 3.1.3.5), encoded by WP_067206348.1 or WP_067212195.1.
- H2O + Xanthosine → D-Ribose + Xanthine in the cytosol. Xanthosine hydrolase (EC 3.2.2.1), encoded by WP_067210712.1.
- Cytosine + H+ + H2O → Ammonium + Uracil in the cytosol. Cytosine deaminase (EC 3.5.4.1), encoded by WP_067210900.1.
- ATP + CMP ⇌ ADP + CDP in the cytosol. Cytidylate kinase (CMP) (EC 2.7.4.25), encoded by WP_067210405.1.
- ATP + CDP ⇌ ADP + CTP in the cytosol. Nucleoside-diphosphate kinase (ATP:CDP) (EC 2.7.4.6), encoded by WP_067210372.1.
- CTP + H2O → CDP + H+ + Phosphate in the cytosol. Nucleoside-triphosphatase (CTP) (EC 3.6.1.5), encoded by WP_067211340.1 or WP_082786794.1.
- CDP + Reduced thioredoxin → DCDP + H2O + Oxidized thioredoxin in the cytosol. Ribonucleoside-diphosphate reductase (CDP) (EC 1.17.4.1), encoded by WP_067207845.1 or (WP_067213477.1 and WP_082786853.1).
- ATP + DCMP ⇌ ADP + DCDP in the cytosol. Cytidylate kinase (dCMP) (EC 2.7.4.25), encoded by WP_067210405.1.
- ATP + DCDP ⇌ ADP + DCTP in the cytosol. Nucleoside-diphosphate kinase (ATP:dCDP) (EC 2.7.4.6), encoded by WP_067210372.1.
- DCTP + H2O → DCMP + H+ + Diphosphate in the cytosol. Nucleoside triphosphate pyrophosphorylase (dctp) (EC 3.6.1.65), encoded by WP_067207012.1 or WP_067213730.1.
- DCMP + H2O → Deoxycytidine + Phosphate in the cytosol. 5'-nucleotidase (dCMP) (EC 3.1.3.89), encoded by WP_067206211.1 or WP_067212195.1.
- Deoxycytidine + H+ + H2O → Deoxyuridine + Ammonium in the cytosol. Deoxycytidine deaminase (EC 3.5.4.5), encoded by WP_067208391.1.
- ATP + Deoxyuridine → ADP + DUMP + H+ in the cytosol. Deoxyuridine kinase (ATP:Deoxyuridine) (EC 2.7.1.21), encoded by WP_067213160.1.
- DUMP + H2O → Deoxyuridine + Phosphate in the cytosol. 5'-nucleotidase (dUMP) (EC 3.1.3.89), encoded by WP_067206211.1 or WP_067208628.1 or WP_067212195.1.
- DUMP + 5,10-Methylenetetrahydrofolate → 7,8-Dihydrofolate + DTMP in the cytosol. Thymidylate synthase (EC 2.1.1.45), encoded by WP_067209777.1.
- ATP + DTMP ⇌ ADP + DTDP in the cytosol. DTMP kinase (EC 2.7.4.9), encoded by WP_067213765.1.
- ATP + DTDP ⇌ ADP + DTTP in the cytosol. Nucleoside-diphosphate kinase (ATP:dTDP) (EC 2.7.4.6), encoded by WP_067210372.1.
- DTTP + H2O → DTMP + H+ + Diphosphate in the cytosol. Nucleoside triphosphate pyrophosphorylase (dttp) (EC 3.6.1.19), encoded by WP_067213730.1.
- DTMP + H2O → Phosphate + Thymidine in the cytosol. 5'-nucleotidase (dTMP) (EC 3.1.3.89), encoded by WP_067206211.1 or WP_067208628.1 or WP_067212195.1.
- ATP + Thymidine → ADP + DTMP + H+ in the cytosol. Thymidine kinase (ATP:thymidine) (EC 2.7.1.21), encoded by WP_067213160.1.
- ATP + DUMP ⇌ ADP + DUDP in the cytosol. Uridylate kinase (dUMP) (EC 2.7.4.9), encoded by WP_067210405.1 or WP_067211178.1 or WP_067213765.1.
- ATP + DUDP ⇌ ADP + DUTP in the cytosol. Nucleoside-diphosphate kinase (ATP:dUDP) (EC 2.7.4.6), encoded by WP_067210372.1.
- CTP + H2O → CMP + H+ + Diphosphate in the cytosol. Nucleoside triphosphate pyrophosphorylase (ctp) (EC 3.6.1.8), encoded by WP_067207012.1 or WP_067213730.1.
- CTP + Reduced thioredoxin → DCTP + H2O + Oxidized thioredoxin in the cytosol. Ribonucleoside triphosphate reductase  CTP (EC 1.17.4.2), encoded by WP_067206296.1.
- 2 GTP → 2 Diphosphate + Cyclic diguanosine monophosphate in the cytosol. Diguanylate cyclase, encoded by WP_067206628.1 or WP_067206701.1 or WP_067207546.1 or WP_067208095.1 or WP_067208097.1 or WP_067212047.1 or WP_067212441.1 or WP_067214090.1 or WP_082786781.1.
- GTP + H+ + H2O → Ammonium + XTP in the cytosol. GTP amine hydrolysis (spontaneous), spontaneous (no gene).
- H2O + XTP → H+ + Diphosphate + Xanthosine 5'-phosphate in the cytosol. Nucleoside triphosphate pyrophosphorylase (xtp) (EC 3.6.1.66), encoded by WP_067207875.1.
- H2O + 5-Phosphoguanylyl(3->5)guanosine → 2 GMP + H+ in the cytosol. Linear diguanylate phosphodiesterase, no gene assigned.
- ATP + GDP ⇌ ADP + GTP in the cytosol. Nucleoside-diphosphate kinase (ATP:GDP) (EC 2.7.4.6), encoded by WP_067210372.1.
- ATP + UDP ⇌ ADP + UTP in the cytosol. Nucleoside-diphosphate kinase (ATP:UDP) (EC 2.7.4.6), encoded by WP_067210372.1.
- H2O + UTP → H+ + Diphosphate + UMP in the cytosol. Nucleoside triphosphate pyrophosphorylase (utp) (EC 3.6.1.8), encoded by WP_067213730.1.
- Reduced thioredoxin + UTP → DUTP + H2O + Oxidized thioredoxin in the cytosol. Ribonucleoside triphosphate reductase  UTP (EC 1.17.4.2), encoded by WP_067206296.1.
- ATP + H+ + Nicotinate D-ribonucleotide ⇌ Deamino-NAD+ + Diphosphate in the cytosol. Nicotinate-nucleotide adenylyltransferase (EC 2.7.7.18), encoded by WP_067205637.1 or WP_067208296.1.
- CMP + H2O → Cytidine + Phosphate in the cytosol. 5'-nucleotidase (CMP) (EC 3.1.3.91), encoded by WP_067206348.1 or WP_067212195.1.
- Cytidine + H+ + H2O → Ammonium + Uridine in the cytosol. Cytidine deaminase (EC 3.5.4.5), encoded by WP_067208391.1.
- ATP + Cytidine → ADP + CMP + H+ in the cytosol. ATP:cytidine 5'-phosphotransferase (EC 2.7.1.48), encoded by WP_067208274.1.
- Cytidine + GTP → CMP + GDP + H+ in the cytosol. Cytidine kinase (GTP) (EC 2.7.1.48), encoded by WP_067206533.1 or WP_067208274.1.
- AMP + H2O → Adenosine + Phosphate in the cytosol. 5'-nucleotidase (AMP) (EC 3.1.3.5), encoded by WP_067206348.1 or WP_067212195.1.
- Adenosine + ATP → ADP + AMP + H+ in the cytosol. Adenosine kinase (EC 2.7.1.74), encoded by WP_067213776.1.
- GTP + H2O → GDP + H+ + Phosphate in the cytosol. Nucleoside-triphosphatase (GTP) (EC 3.6.5.6), encoded by WP_067211340.1 or WP_082786794.1.
- GTP + H2O → GMP + H+ + Diphosphate in the cytosol. Nucleoside triphosphate pyrophosphorylase (gtp) (EC 3.6.1.8), encoded by WP_067206508.1 or WP_067207012.1 or WP_067213730.1.
- ATP + H2O → AMP + H+ + Diphosphate in the cytosol. Nucleoside triphosphate pyrophosphorylase (atp) (EC 3.6.1.8), encoded by WP_067213730.1.
- ADP + Reduced thioredoxin → DADP + H2O + Oxidized thioredoxin in the cytosol. Ribonucleoside-diphosphate reductase (ADP) (EC 1.17.4.1), encoded by WP_067207845.1 or (WP_067213477.1 and WP_082786853.1).
- ATP + DAMP ⇌ ADP + DADP in the cytosol. Deoxyadenylate kinase (EC 2.7.4.3), encoded by WP_067204801.1 or WP_067210329.1.
- ATP + DADP ⇌ ADP + DATP in the cytosol. Nucleoside-diphosphate kinase (ATP:dADP) (EC 2.7.4.6), encoded by WP_067210372.1.
- DATP + H+ + H2O → DITP + Ammonium in the cytosol. DATP amine hydrolysis (spontaneous), spontaneous (no gene).
- DITP + H2O → DIDP + H+ + Phosphate in the cytosol. Nucleoside-triphosphatase (dITP), encoded by WP_067207503.1.
- DITP + H2O → DIMP + H+ + Diphosphate in the cytosol. Nucleoside triphosphate pyrophosphorylase (ditp) (EC 3.6.1.66), encoded by WP_067207875.1 or WP_067213730.1.
- DIMP + H2O → Deoxyinosine + Phosphate in the cytosol. 5'-nucleotidase (dIMP), encoded by WP_067206211.1.
- DATP + H2O → DAMP + H+ + Diphosphate in the cytosol. Nucleoside triphosphate pyrophosphorylase (datp) (EC 3.6.1.19), encoded by WP_067213730.1.
- DAMP + H2O → Deoxyadenosine + Phosphate in the cytosol. 5'-nucleotidase (dAMP) (EC 3.1.3.89), encoded by WP_067206211.1 or WP_067212195.1.
- GDP + Reduced thioredoxin → DGDP + H2O + Oxidized thioredoxin in the cytosol. Ribonucleoside-diphosphate reductase (GDP) (EC 1.17.4.1), encoded by WP_067207845.1 or (WP_067213477.1 and WP_082786853.1).
- ATP + DGMP ⇌ ADP + DGDP in the cytosol. Deoxyguanylate kinase (dGMP:ATP) (EC 2.7.4.8), encoded by WP_067211363.1.
- ATP + DGDP ⇌ ADP + DGTP in the cytosol. Nucleoside-diphosphate kinase (ATP:dGDP) (EC 2.7.4.6), encoded by WP_067210372.1.
- DGTP + H2O → DGMP + H+ + Diphosphate in the cytosol. Nucleoside triphosphate pyrophosphorylase (dgtp) (EC 3.6.1.19), encoded by WP_067206508.1 or WP_067207012.1 or WP_067213730.1.
- DGMP + H2O → Deoxyguanosine + Phosphate in the cytosol. 5'-nucleotidase (dGMP) (EC 3.1.3.89), encoded by WP_067206211.1 or WP_067212195.1.
- Reduced thioredoxin + UDP → DUDP + H2O + Oxidized thioredoxin in the cytosol. Ribonucleoside-diphosphate reductase (UDP) (EC 1.17.4.1), encoded by WP_067207845.1 or (WP_067213477.1 and WP_082786853.1).
- ATP + Reduced thioredoxin → DATP + H2O + Oxidized thioredoxin in the cytosol. Ribonucleoside triphosphate reductase  ATP (EC 1.17.4.2), encoded by WP_067206296.1.
- GTP + Reduced thioredoxin → DGTP + H2O + Oxidized thioredoxin in the cytosol. Ribonucleoside triphosphate reductase  GTP (EC 1.17.4.2), encoded by WP_067206296.1.

Genes: WP_067212195.1, WP_067205610.1, WP_067211398.1, WP_067204801.1, WP_067213776.1, WP_067208211.1, WP_067213749.1, WP_067205943.1, WP_067211839.1, WP_067205990.1, WP_067210900.1, WP_067208391.1, WP_067208274.1, WP_067206533.1, WP_067210405.1, WP_067210329.1, WP_067211363.1, WP_067206628.1, WP_067206701.1, WP_067207546.1, WP_067208095.1, WP_067208097.1, WP_067212047.1, WP_067212441.1, WP_067214090.1, WP_082786781.1, WP_067213765.1, WP_067213160.1, WP_067210489.1, WP_067213671.1, WP_067213722.1, WP_067209361.1, WP_067209363.1, WP_067210712.1, WP_067210372.1, WP_067205637.1, WP_067208296.1, WP_067206211.1, WP_067208628.1, WP_067206348.1, WP_067207503.1, WP_067211340.1, WP_082786794.1, WP_067206508.1, WP_067207012.1, WP_067213730.1, WP_067207875.1, WP_067208443.1, WP_067213351.1, WP_067213956.1, WP_067207845.1, WP_067213477.1, WP_082786853.1, WP_067206296.1, WP_067209777.1, WP_067211178.1, WP_067211431.1, WP_067213129.1, WP_067213979.1

Subsystem: Nucleotide Salvage Pathway